Thiamine metabolism - Sodalis glossinidius
KEGG pathway sgl00730
Organism: Sodalis glossinidius (Prokaryotes > Bacteria > Enterobacteria > Sodalis)
Genes are placed on KEGG's reference pathway by orthology. The organism may not use every step.
Class: Metabolism > Metabolism of cofactors and vitamins

Reactions
  Adenylyl-[sulfur-carrier protein] => Thiocarboxy-[sulfur-carrier protein]. [Enzyme]-S-sulfanylcysteine + Adenylyl-[sulfur-carrier protein] + Reduced acceptor <=> AMP + Thiocarboxy-[sulfur-carrier protein] + [Enzyme]-cysteine + Acceptor (R07461, EC 2.8.1.4). Catalysed by tRNA uracil 4-sulfurtransferase: SG0659.
  L-Tyrosine => Iminoglycine. L-Tyrosine + S-Adenosyl-L-methionine + Reduced acceptor <=> Iminoglycine + 4-Cresol + 5'-Deoxyadenosine + L-Methionine + Acceptor (R10246, EC 4.1.99.19). Catalysed by 2-iminoacetate synthase: SG0136.
  Thiamin monophosphate => Thiamin diphosphate. ATP + Thiamin monophosphate <=> ADP + Thiamin diphosphate (R00617, EC 2.7.4.16). Catalysed by thiamine-monophosphate kinase: SG0654.
  Thiamin monophosphate => Thiamine. Thiamin monophosphate + H2O <=> Thiamine + Orthophosphate (R02135, EC 3.1.3.100). Catalysed by ribosome biogenesis GTPase / thiamine phosphate phosphatase: SG0313.
  5-(2-Hydroxyethyl)-4-methylthiazole => 4-Methyl-5-(2-phosphooxyethyl)thiazole. ATP + 5-(2-Hydroxyethyl)-4-methylthiazole <=> ADP + 4-Methyl-5-(2-phosphooxyethyl)thiazole (R04448, EC 2.7.1.50). Catalysed by hydroxyethylthiazole kinase: SG1739.
  Thiamin diphosphate => Thiamin monophosphate. Thiamin diphosphate + H2O <=> Thiamin monophosphate + Orthophosphate (R00615, EC 3.6.1.-). Catalysed by ribosome biogenesis GTPase / thiamine phosphate phosphatase: SG0313.
  Thiamin diphosphate => Thiamin triphosphate. Thiamin diphosphate + ADP <=> Thiamin triphosphate + AMP (R11319, EC 2.7.4.3). Catalysed by adenylate kinase: SG0693.
  Thiamine => Thiamin monophosphate. ATP + Thiamine <=> ADP + Thiamin monophosphate (R02134, EC 2.7.1.89). Catalysed by thiamine kinase: SG1071.
  D-Glyceraldehyde 3-phosphate + Pyruvate => 1-Deoxy-D-xylulose 5-phosphate. Pyruvate + D-Glyceraldehyde 3-phosphate <=> 1-Deoxy-D-xylulose 5-phosphate + CO2 (R05636, EC 2.2.1.7). Catalysed by 1-deoxy-D-xylulose-5-phosphate synthase: SG0656.
  [Enzyme]-cysteine + L-Cysteine => [Enzyme]-S-sulfanylcysteine. [Enzyme]-cysteine + L-Cysteine <=> [Enzyme]-S-sulfanylcysteine + L-Alanine (R07460, EC 2.8.1.7). Catalysed by cysteine desulfurase: SG1769.
